A KEGG organism pathway
Organism: Kribbella sp. CA-293567 (Prokaryotes > Bacteria > Actinomycetota > Kribbella)
Projected from a reference pathway through KEGG orthologs, so not all of it need apply to this organism.
Only part of this genome's gene assignments is listed here.

Reactions
- 2-Oxo-2,3-dihydrofuran-5-acetate => 3-Oxoadipate. 2-Oxo-2,3-dihydrofuran-5-acetate + H2O <=> 3-Oxoadipate (R02991, EC 3.1.1.24). Catalysed by 3-oxoadipate enol-lactonase: pcaD (OX958_25165).
- 2-Hydroxymuconate <=> gamma-Oxalocrotonate (R03966, EC 5.3.2.6). Catalysed by 4-oxalocrotonate tautomerase: OX958_31240.
- 3-Oxoadipyl-CoA => Succinyl-CoA + Acetyl-CoA. Succinyl-CoA + Acetyl-CoA <=> CoA + 3-Oxoadipyl-CoA (R00829, EC 2.3.1.174). Catalysed by 3-oxoadipyl-CoA thiolase: pcaF (OX958_02795).
- Glutaryl-CoA => Crotonoyl-CoA. Glutaryl-CoA + Electron-transferring flavoprotein <=> Crotonoyl-CoA + Reduced electron-transferring flavoprotein + CO2 (R02488, EC 1.3.8.6). Catalysed by glutaryl-CoA dehydrogenase: OX958_21025.
- Crotonoyl-CoA => (S)-3-Hydroxybutanoyl-CoA. (S)-3-Hydroxybutanoyl-CoA <=> Crotonoyl-CoA + H2O (R03026, EC 4.2.1.17). Catalysed by enoyl-CoA hydratase: OX958_12070, OX958_14405.

Name of this pathway: Benzoate degradation - Kribbella sp. CA-293567
KEGG pathway kri00362
Class: Metabolism > Xenobiotics biodegradation and metabolism
